Organism: Comamonas aquatica DA1877. Proteins placed by automatic annotation (unreviewed entries).

Sub-pathway: 5-phospho-alpha-D-ribose 1-diphosphate from D-ribose 5-phosphate (route I)
Step 1 of 1: ribose-phosphate diphosphokinase (EC 2.7.6.1). Genes: prs (AX13_13115, A0A014P4G7)
  D-ribose 5-phosphate + ATP = 5-phospho-alpha-D-ribose 1-diphosphate + AMP + H(+) [RHEA:15609]

Pathway: 5-phospho-alpha-D-ribose 1-diphosphate biosynthesis (metabolic intermediate biosynthesis) in Comamonas aquatica DA1877.
